Organism: Candidatus Nanohaloarchaeota archaeon SVXNc, genome GCA_029207735.1 (Other_Archaea); 3 of 7 orthologous groups of one pathway present.

- Dcd, dCTP deaminase (COG0717; EC 3.5.4.13): SVXNc_0661 (WEL19675.1, 197 aa)
  dCTP + H2O + H(+) = dUTP + NH4(+)
- ThyA, Thymidylate synthase (COG0207; EC 2.1.1.45): SVXNc_0152 (WEL19184.1, 342 aa)
  dUMP + (6R)-5,10-methylene-5,6,7,8-tetrahydrofolate = 7,8-dihydrofolate + dTMP
- Tmk, Thymidylate kinase (COG0125; EC 2.7.4.9): SVXNc_0156 (WEL19188.1, 197 aa)
  dTMP + ATP = dTDP + ADP
Not found in this genome: NrdD (COG1328), Dut (COG0756), Dut2 (COG4508), ThyX (COG1351)

Pathway or system: Thymidylate biosynthesis.
